EMBL GEMs Clostridium acetireducens DSM 10703: Sulfur metabolism
Organism: Clostridium acetireducens DSM 10703
3 reactions.
The model file names no subsystems; reactions are grouped by the subsystem or pathway that their identifiers have in BiGG, VMH, KEGG or MetaCyc, so a group may be only a fragment of its pathway.

- Adenosine 5'-phosphosulfate + Reduced thioredoxin → AMP + 2 H+ + Sulfite + Oxidized thioredoxin in the cytosol. Adenosine 5'-phosphosulfate reductase; (EC 1.8.4.10), no gene assigned.
- 2 Reduced glutathione + Thiosulfate ⇌ Oxidized glutathione + Hydrogen sulfide + Sulfite in the cytosol. Thiosulfate Reductase (EC 2.8.1.3), no gene assigned.
- 3 H2O + 3 NADP+ + Methanethiol ⇌ 4 H+ + Methanesulfonate + 3 NADPH in the cytosol. Metanesulfonate reductase  NADPH2 (EC 1.8.2.2), no gene assigned.